Fgf22
Organism: Mus musculus (translated from human by orthology)
Identifier: Q9ESS2
Protein name: Fibroblast growth factor 22

Regulation collected from pathway and interaction resources:
Signalling regulators without a cited paper, each inhibits Fgf22: Mapk1, Mapk3, Src [Wang]
Hif1a (Hypoxia-inducible factor 1-alpha) regulates transcription of Fgf22 [HTRIdb; PMID 19828020]